Purine salvage in Glaesserella parasuis SH0165

Genome GCF_000021885.1 (Gammaproteobacteria); 3 of 5 orthologous groups present.

- DeoD, Purine-nucleoside phosphorylase (COG0813; EC 2.4.2.1): HAPS_RS05940 (WP_005712241.1, 239 aa)
- Apt, Adenine/guanine phosphoribosyltransferases (COG0503; EC 2.4.2.7): HAPS_RS00095 (WP_005712695.1, 180 aa), HAPS_RS07125 (WP_010787011.1, 159 aa)
- HptA, Hypoxanthine-guanine phosphoribosyltransferase (COG0634; EC 2.4.2.8): HAPS_RS01795 (WP_012621694.1, 179 aa)
Not found in this genome: XapA (COG0005), Hpt1 (COG2236)
